Pyrimidine metabolism - Culex pipiens pallens (northern house mosquito)
KEGG pathway cpii00240
Organism: Culex pipiens pallens (northern house mosquito) (Eukaryotes > Animals > Insects > Diptera)
Genes are placed on KEGG's reference pathway by orthology. The organism may not use every step.
Class: Metabolism > Nucleotide metabolism

## Pyrimidine degradation, uracil => beta-alanine, thymine => 3-aminoisobutanoate (module M00046, complete in this genome)
(1) Uracil <=> 5,6-Dihydrouracil. 5,6-Dihydrouracil + NADP+ <=> Uracil + NADPH + H+ (R00978, EC 1.3.1.2). Catalysed by dihydropyrimidine dehydrogenase (NADP+): su(r) (120414164).
(2) 5,6-Dihydrouracil <=> 3-Ureidopropionate. 5,6-Dihydrouracil + H2O <=> 3-Ureidopropionate (R02269, EC 3.5.2.2). Catalysed by dihydropyrimidinase: CRMP (120427519).
(3) 3-Ureidopropionate => beta-Alanine. 3-Ureidopropionate + H2O <=> beta-Alanine + CO2 + Ammonia (R00905, EC 3.5.1.6). Catalysed by beta-ureidopropionase: 120425336.
(4) New starting compound: Thymine <=> (R)-5,6-Dihydrothymine. (R)-5,6-Dihydrothymine + NADP+ <=> Thymine + NADPH + H+ (R01415, EC 1.3.1.2). Catalysed by dihydropyrimidine dehydrogenase (NADP+): su(r).
(5) (R)-5,6-Dihydrothymine <=> (R)-3-Ureidoisobutyrate. (R)-5,6-Dihydrothymine + H2O <=> (R)-3-Ureidoisobutyrate (R03055, EC 3.5.2.2). Catalysed by dihydropyrimidinase: CRMP.
(6) (R)-3-Ureidoisobutyrate => (R)-3-Amino-2-methylpropanoate. (R)-3-Ureidoisobutyrate + H2O <=> (R)-3-Amino-2-methylpropanoate + CO2 + Ammonia (R04666, EC 3.5.1.6). Catalysed by beta-ureidopropionase: 120425336.

## Pyrimidine ribonucleotide biosynthesis, UMP => UDP/UTP,CDP/CTP (module M00052, complete in this genome)
(1) UMP <=> UDP. ATP + UMP <=> ADP + UDP (R00158, EC 2.7.4.14). Catalysed by UMP-CMP kinase: Dak1 (120420944).
(2) UDP <=> UTP. ATP + UDP <=> ADP + UTP (R00156, EC 2.7.4.6). Catalysed by nucleoside-diphosphate kinase: nmdyn-D6 (120423793), awd (120420067).
(3) UTP => CTP. ATP + UTP + Ammonia <=> ADP + Orthophosphate + CTP (R00571, EC 6.3.4.2). Catalysed by CTP synthase: Ctps (120413106). Alternatively: ATP + UTP + L-Glutamine + H2O <=> ADP + Orthophosphate + CTP + L-Glutamate (R00573, EC 6.3.4.2). Catalysed by CTP synthase: Ctps.
(4) CTP <=> CDP. ATP + CDP <=> ADP + CTP (R00570, EC 2.7.4.6). Catalysed by nucleoside-diphosphate kinase: nmdyn-D6, awd.

## Deoxyribonucleotide biosynthesis, ADP/GDP/CDP/UDP => dATP/dGTP/dCTP/dUTP (module M00053, complete in this genome)
(1) ADP => dADP. dADP + Thioredoxin disulfide + H2O <=> Thioredoxin + ADP (R02017, EC 1.17.4.1). Catalysed by ribonucleoside-diphosphate reductase subunit M1: 120428020, 120430583; ribonucleoside-diphosphate reductase subunit M2: RnrS (120424978).
(2) dADP => dATP. ATP + dADP <=> ADP + dATP (R01137, EC 2.7.4.6). Catalysed by nucleoside-diphosphate kinase: nmdyn-D6, awd.
(3) New starting compound: GDP => dGDP. dGDP + Thioredoxin disulfide + H2O <=> GDP + Thioredoxin (R02019, EC 1.17.4.1). Catalysed by ribonucleoside-diphosphate reductase subunit M1: 120428020, 120430583; ribonucleoside-diphosphate reductase subunit M2: RnrS.
(4) dGDP => dGTP. ATP + dGDP <=> ADP + dGTP (R01857, EC 2.7.4.6). Catalysed by nucleoside-diphosphate kinase: nmdyn-D6, awd.
(5) New starting compound: CDP => dCDP. dCDP + Thioredoxin disulfide + H2O <=> Thioredoxin + CDP (R02024, EC 1.17.4.1). Catalysed by ribonucleoside-diphosphate reductase subunit M1: 120428020, 120430583; ribonucleoside-diphosphate reductase subunit M2: RnrS.
(6) dCDP <=> dCTP. ATP + dCDP <=> ADP + dCTP (R02326, EC 2.7.4.6). Catalysed by nucleoside-diphosphate kinase: nmdyn-D6, awd.
(7) New starting compound: UDP => dUDP. dUDP + Thioredoxin disulfide + H2O <=> Thioredoxin + UDP (R02018, EC 1.17.4.1). Catalysed by ribonucleoside-diphosphate reductase subunit M1: 120428020, 120430583; ribonucleoside-diphosphate reductase subunit M2: RnrS.
(8) dUDP <=> dUTP. ATP + dUDP <=> ADP + dUTP (R02331, EC 2.7.4.6). Catalysed by nucleoside-diphosphate kinase: nmdyn-D6, awd.

## De novo pyrimidine biosynthesis, glutamine (+ PRPP) => UMP (module M00051, partly present)
(1) L-Glutamine => Carbamoyl phosphate. 2 ATP + L-Glutamine + HCO3- + H2O <=> 2 ADP + Orthophosphate + L-Glutamate + Carbamoyl phosphate (R00575, EC 6.3.5.5). Catalysed by carbamoyl-phosphate synthase / aspartate carbamoyltransferase / dihydroorotase: rudimentary (120432271).
(2) Carbamoyl phosphate => N-Carbamoyl-L-aspartate. Carbamoyl phosphate + L-Aspartate <=> Orthophosphate + N-Carbamoyl-L-aspartate (R01397, EC 2.1.3.2). Catalysed by carbamoyl-phosphate synthase / aspartate carbamoyltransferase / dihydroorotase: rudimentary.
(3) N-Carbamoyl-L-aspartate <=> (S)-Dihydroorotate. (S)-Dihydroorotate + H2O <=> N-Carbamoyl-L-aspartate (R01993, EC 3.5.2.3). Catalysed by carbamoyl-phosphate synthase / aspartate carbamoyltransferase / dihydroorotase: rudimentary.
(4) (S)-Dihydroorotate <=> Orotate. (S)-Dihydroorotate + Quinone <=> Orotate + Hydroquinone (R01868, EC 1.3.5.2). Catalysed by dihydroorotate dehydrogenase: Dhod (120418911).
(5) Orotate + 5-Phospho-alpha-D-ribose 1-diphosphate <=> Orotidine 5'-phosphate. Orotidine 5'-phosphate + Diphosphate <=> Orotate + 5-Phospho-alpha-D-ribose 1-diphosphate (R01870, EC 2.4.2.10). Catalysed by uridine monophosphate synthetase: r-l (120413907).
(6) Orotidine 5'-phosphate => UMP. Orotidine 5'-phosphate <=> UMP + CO2 (R00965, EC 4.1.1.23). Catalysed by uridine monophosphate synthetase: r-l.

## Pyrimidine deoxyribonucleotide biosynthesis, UDP => dTTP (module M00938, partly present)
(1) UDP => dUDP. Reaction R02018 (120428020, 120430583, RnrS), as in step 7 of module M00053.
(2) dUDP <=> dUTP. Reaction R02331 (nmdyn-D6, awd), as in step 8 of module M00053.
(3) dUTP => dUMP. dUTP + H2O <=> dUMP + Diphosphate (R02100, EC 3.6.1.23). Catalysed by dUTP diphosphatase: dUTPase (120416329).
(4) dUMP => dTMP. Reaction R02101 or R06613. No gene is listed for this step.
(5) dTMP => dTDP. ATP + dTMP <=> ADP + dTDP (R02094, EC 2.7.4.9). Catalysed by dTMP kinase: 120418535.
(6) dTDP <=> dTTP. ATP + dTDP <=> ADP + dTTP (R02093, EC 2.7.4.6). Catalysed by nucleoside-diphosphate kinase: nmdyn-D6, awd.

## Further reactions
UMP => Uridine. UMP + H2O <=> Uridine + Orthophosphate (R00963, EC 3.1.3.5). Catalysed by 5'-nucleotidase: Nt5b (120418115), 120419498; 5'-nucleotidase: 120427917.
Uridine => UMP. ATP + Uridine <=> ADP + UMP (R00964, EC 2.7.1.48). Catalysed by uridine kinase: Uck (120414794), l(2)k01209 (120424300).
Uracil <=> Pseudouridine 5'-phosphate. Uracil + D-Ribose 5-phosphate <=> Pseudouridine 5'-phosphate + H2O (R01055, EC 4.2.1.70). Catalysed by pseudouridylate synthase / pseudouridine kinase: 120419721.
Uridine => UMP. UTP + Uridine <=> UDP + UMP (R00967). Catalysed by uridine kinase: Uck, l(2)k01209.
Uridine => UMP. GTP + Uridine <=> GDP + UMP (R00968, EC 2.7.1.48). Catalysed by uridine kinase: Uck, l(2)k01209.
Uridine => UMP. ITP + Uridine <=> IDP + UMP (R00970). Catalysed by uridine kinase: Uck, l(2)k01209.
Uridine <=> Uracil. Uridine + Orthophosphate <=> Uracil + alpha-D-Ribose 1-phosphate (R01876, EC 2.4.2.3). Catalysed by uridine phosphorylase: 120418112.
Uridine => UMP. dGTP + Uridine <=> dGDP + UMP (R01880). Catalysed by uridine kinase: Uck, l(2)k01209.
Uridine => UMP. dTTP + Uridine <=> dTDP + UMP (R02097). Catalysed by uridine kinase: Uck, l(2)k01209.
Uridine => UMP. dCTP + Uridine <=> dCDP + UMP (R02327). Catalysed by uridine kinase: Uck, l(2)k01209.
Uridine => UMP. dUTP + Uridine <=> dUDP + UMP (R02332). Catalysed by uridine kinase: Uck, l(2)k01209.
UDP => UMP. UDP + H2O <=> UMP + Orthophosphate (R00155, EC 3.6.1.6). Catalysed by ectonucleoside triphosphate diphosphohydrolase 5/6: NTPase (120418609); soluble calcium-activated nucleotidase 1: 120412972.
dUMP => dUDP. ATP + dUMP <=> ADP + dUDP (R02098, EC 2.7.4.9). Catalysed by dTMP kinase: 120418535.
dUMP => Deoxyuridine. dUMP + H2O <=> Deoxyuridine + Orthophosphate (R02102, EC 3.1.3.5, 3.1.3.89). Catalysed by 5'-nucleotidase: Nt5b, 120419498; 5'-deoxynucleotidase: 120425445; 5'-nucleotidase: 120427917.
Deoxyuridine => dUMP. ATP + Deoxyuridine <=> ADP + dUMP (R02099, EC 2.7.1.145). Catalysed by deoxynucleoside kinase: 120424947.
Deoxyuridine <=> Uracil. Deoxyuridine + Orthophosphate <=> Uracil + 2-Deoxy-D-ribose 1-phosphate (R02484, EC 2.4.2.3). Catalysed by uridine phosphorylase: 120418112.
dTMP => Thymidine. dTMP + H2O <=> Thymidine + Orthophosphate (R01569, EC 3.1.3.5, 3.1.3.89). Catalysed by 5'-nucleotidase: Nt5b, 120419498; 5'-deoxynucleotidase: 120425445; 5'-nucleotidase: 120427917.
Thymidine => dTMP. ATP + Thymidine <=> ADP + dTMP (R01567, EC 2.7.1.145). Catalysed by deoxynucleoside kinase: 120424947.
Cytidine => CMP. ATP + Cytidine <=> ADP + CMP (R00513, EC 2.7.1.48). Catalysed by uridine kinase: Uck, l(2)k01209.
CMP => Cytidine. CMP + H2O <=> Cytidine + Orthophosphate (R00511, EC 3.1.3.5, 3.1.3.91). Catalysed by 5'-nucleotidase: Nt5b, 120419498; 5'-nucleotidase: 120427917; 7-methylguanosine nucleotidase: cN-IIIB (120415329).
Cytidine => CMP. UTP + Cytidine <=> UDP + CMP (R00516). Catalysed by uridine kinase: Uck, l(2)k01209.
CMP <=> CDP. ATP + CMP <=> ADP + CDP (R00512, EC 2.7.4.14). Catalysed by UMP-CMP kinase: Dak1.
dCMP => dUMP. dCMP + H2O <=> dUMP + Ammonia (R01663, EC 3.5.4.12). Catalysed by dCMP deaminase: 120415539.
dCMP => Deoxycytidine. dCMP + H2O <=> Deoxycytidine + Orthophosphate (R01664, EC 3.1.3.5, 3.1.3.89). Catalysed by 5'-nucleotidase: Nt5b, 120419498; 5'-deoxynucleotidase: 120425445; 5'-nucleotidase: 120427917.
Deoxycytidine => dCMP. ATP + Deoxycytidine <=> ADP + dCMP (R01666, EC 2.7.1.145). Catalysed by deoxynucleoside kinase: 120424947.
dCMP <=> dCDP. ATP + dCMP <=> ADP + dCDP (R01665, EC 2.7.4.14). Catalysed by UMP-CMP kinase: Dak1.
2'-Deoxy-5-hydroxymethylcytidine-5'-diphosphate => 2'-Deoxy-5-hydroxymethylcytidine-5'-triphosphate. 2'-Deoxy-5-hydroxymethylcytidine-5'-diphosphate + ATP <=> 2'-Deoxy-5-hydroxymethylcytidine-5'-triphosphate + ADP (R00139, EC 2.7.4.6). Catalysed by nucleoside-diphosphate kinase: nmdyn-D6, awd.
Deoxycytidine => Deoxyuridine. Deoxycytidine + H2O <=> Deoxyuridine + Ammonia (R02485, EC 3.5.4.5). Catalysed by cytidine deaminase: 120417292.
Cytidine => CMP. GTP + Cytidine <=> GDP + CMP (R00517, EC 2.7.1.48). Catalysed by uridine kinase: Uck, l(2)k01209.
Cytidine => CMP. dATP + Cytidine <=> dADP + CMP (R01548). Catalysed by uridine kinase: Uck, l(2)k01209.
Cytidine => Uridine. Cytidine + H2O <=> Uridine + Ammonia (R01878, EC 3.5.4.5). Catalysed by cytidine deaminase: 120417292.
Cytidine => CMP. dGTP + Cytidine <=> dGDP + CMP (R02091). Catalysed by uridine kinase: Uck, l(2)k01209.
Cytidine => CMP. dCTP + Cytidine <=> dCDP + CMP (R02371). Catalysed by uridine kinase: Uck, l(2)k01209.
Cytidine => CMP. dUTP + Cytidine <=> dUDP + CMP (R02372). Catalysed by uridine kinase: Uck, l(2)k01209.
P1,P4-Bis(5'-uridyl) tetraphosphate => UTP. P1,P4-Bis(5'-uridyl) tetraphosphate + H2O <=> UTP + UMP (R00969, EC 3.6.1.17). Catalysed by bis(5'-nucleosidyl)-tetraphosphatase: Apf (120423117).
Pseudouridine => Pseudouridine 5'-phosphate. ATP + Pseudouridine <=> ADP + Pseudouridine 5'-phosphate (R03315, EC 2.7.1.83). Catalysed by pseudouridylate synthase / pseudouridine kinase: 120419721.

## Modules complete in this genome
Pyrimidine degradation, uracil => beta-alanine, thymine => 3-aminoisobutanoate (M00046)
Pyrimidine ribonucleotide biosynthesis, UMP => UDP/UTP,CDP/CTP (M00052)
Deoxyribonucleotide biosynthesis, ADP/GDP/CDP/UDP => dATP/dGTP/dCTP/dUTP (M00053)
